A KEGG organism pathway
Organism: Streptomyces fodineus (Prokaryotes > Bacteria > Actinomycetota > Streptomyces)
Genes are placed on KEGG's reference pathway by orthology. The organism may not use every step.

[Reaction sequence 1 (genes listed for only part of it)]
(1) Palmitoyl-CoA => trans-Hexadec-2-enoyl-CoA. Palmitoyl-CoA + FAD <=> trans-Hexadec-2-enoyl-CoA + FADH2 (R01279, EC 1.3.3.6, 1.3.8.7, 1.3.8.8). Catalysed by acyl-CoA oxidase: BFF78_07515; acyl-CoA dehydrogenase: BFF78_33025, BFF78_38035, BFF78_40865; long-chain-acyl-CoA dehydrogenase: BFF78_26620.
(2) trans-Hexadec-2-enoyl-CoA <=> (S)-3-Hydroxyhexadecanoyl-CoA. (S)-3-Hydroxyhexadecanoyl-CoA <=> trans-Hexadec-2-enoyl-CoA + H2O (R04738, EC 4.2.1.17). Catalysed by enoyl-CoA hydratase: BFF78_13815; 3-hydroxyacyl-CoA dehydrogenase / enoyl-CoA hydratase / 3-hydroxybutyryl-CoA epimerase: BFF78_06570.
(3) (S)-3-Hydroxyhexadecanoyl-CoA <=> 3-Oxopalmitoyl-CoA. (S)-3-Hydroxyhexadecanoyl-CoA + NAD+ <=> 3-Oxopalmitoyl-CoA + NADH + H+ (R04737, EC 1.1.1.35). Catalysed by 3-hydroxyacyl-CoA dehydrogenase / enoyl-CoA hydratase / 3-hydroxybutyryl-CoA epimerase: BFF78_06570.
(4) 3-Oxopalmitoyl-CoA <=> Tetradecanoyl-CoA + Acetyl-CoA. Tetradecanoyl-CoA + Acetyl-CoA <=> CoA + 3-Oxopalmitoyl-CoA (R03991, EC 2.3.1.16). Catalysed by acetyl-CoA acyltransferase: BFF78_01835, BFF78_11000, BFF78_29370, BFF78_29555, BFF78_35035, BFF78_38000.
(5) Tetradecanoyl-CoA => trans-Tetradec-2-enoyl-CoA. Tetradecanoyl-CoA + FAD <=> trans-Tetradec-2-enoyl-CoA + FADH2 (R03990, EC 1.3.3.6, 1.3.8.7, 1.3.8.8). Catalysed by acyl-CoA oxidase: BFF78_07515; acyl-CoA dehydrogenase: BFF78_33025, BFF78_38035, BFF78_40865; long-chain-acyl-CoA dehydrogenase: BFF78_26620.
(6) trans-Tetradec-2-enoyl-CoA <=> (S)-3-Hydroxytetradecanoyl-CoA. (S)-3-Hydroxytetradecanoyl-CoA <=> trans-Tetradec-2-enoyl-CoA + H2O (R04740, EC 4.2.1.17). Catalysed by enoyl-CoA hydratase: BFF78_13815; 3-hydroxyacyl-CoA dehydrogenase / enoyl-CoA hydratase / 3-hydroxybutyryl-CoA epimerase: BFF78_06570.
(7) (S)-3-Hydroxytetradecanoyl-CoA <=> 3-Oxotetradecanoyl-CoA. (S)-3-Hydroxytetradecanoyl-CoA + NAD+ <=> 3-Oxotetradecanoyl-CoA + NADH (R04739, EC 1.1.1.35). Catalysed by 3-hydroxyacyl-CoA dehydrogenase / enoyl-CoA hydratase / 3-hydroxybutyryl-CoA epimerase: BFF78_06570.
(8) 3-Oxotetradecanoyl-CoA <=> Lauroyl-CoA + Acetyl-CoA. Lauroyl-CoA + Acetyl-CoA <=> CoA + 3-Oxotetradecanoyl-CoA (R03858, EC 2.3.1.16). Catalysed by acetyl-CoA acyltransferase: BFF78_01835, BFF78_11000, BFF78_29370, BFF78_29555, BFF78_35035, BFF78_38000.
(9) Lauroyl-CoA => 2-trans-Dodecenoyl-CoA. Lauroyl-CoA + FAD <=> 2-trans-Dodecenoyl-CoA + FADH2 (R03857, EC 1.3.3.6, 1.3.8.7, 1.3.8.8). Catalysed by acyl-CoA oxidase: BFF78_07515; acyl-CoA dehydrogenase: BFF78_33025, BFF78_38035, BFF78_40865; long-chain-acyl-CoA dehydrogenase: BFF78_26620.
(10) 2-trans-Dodecenoyl-CoA <=> (S)-3-Hydroxydodecanoyl-CoA. (S)-3-Hydroxydodecanoyl-CoA <=> 2-trans-Dodecenoyl-CoA + H2O (R04170, EC 4.2.1.17). Catalysed by enoyl-CoA hydratase: BFF78_13815; 3-hydroxyacyl-CoA dehydrogenase / enoyl-CoA hydratase / 3-hydroxybutyryl-CoA epimerase: BFF78_06570.
(11) (S)-3-Hydroxydodecanoyl-CoA <=> 3-Oxododecanoyl-CoA. (S)-3-Hydroxydodecanoyl-CoA + NAD+ <=> 3-Oxododecanoyl-CoA + NADH + H+ (R04741, EC 1.1.1.35). Catalysed by 3-hydroxyacyl-CoA dehydrogenase / enoyl-CoA hydratase / 3-hydroxybutyryl-CoA epimerase: BFF78_06570.
(12) 3-Oxododecanoyl-CoA <=> Decanoyl-CoA + Acetyl-CoA. Decanoyl-CoA + Acetyl-CoA <=> CoA + 3-Oxododecanoyl-CoA (R04742, EC 2.3.1.16). Catalysed by acetyl-CoA acyltransferase: BFF78_01835, BFF78_11000, BFF78_29370, BFF78_29555, BFF78_35035, BFF78_38000.
(13) Decanoyl-CoA => trans-Dec-2-enoyl-CoA. Decanoyl-CoA + FAD <=> trans-Dec-2-enoyl-CoA + FADH2 (R04754, EC 1.3.3.6, 1.3.8.7, 1.3.8.8). Catalysed by acyl-CoA oxidase: BFF78_07515; acyl-CoA dehydrogenase: BFF78_33025, BFF78_38035, BFF78_40865; long-chain-acyl-CoA dehydrogenase: BFF78_26620.
(14) trans-Dec-2-enoyl-CoA <=> (S)-Hydroxydecanoyl-CoA. (S)-Hydroxydecanoyl-CoA <=> trans-Dec-2-enoyl-CoA + H2O (R04744, EC 4.2.1.17). Catalysed by enoyl-CoA hydratase: BFF78_13815; 3-hydroxyacyl-CoA dehydrogenase / enoyl-CoA hydratase / 3-hydroxybutyryl-CoA epimerase: BFF78_06570.
(15) (S)-Hydroxydecanoyl-CoA <=> 3-Oxodecanoyl-CoA. Reaction R04743. No gene is listed for this step.
(16) 3-Oxodecanoyl-CoA <=> Octanoyl-CoA + Acetyl-CoA. Octanoyl-CoA + Acetyl-CoA <=> CoA + 3-Oxodecanoyl-CoA (R03778, EC 2.3.1.16). Catalysed by acetyl-CoA acyltransferase: BFF78_01835, BFF78_11000, BFF78_29370, BFF78_29555, BFF78_35035, BFF78_38000.
(17) Octanoyl-CoA => trans-Oct-2-enoyl-CoA. Octanoyl-CoA + FAD <=> trans-Oct-2-enoyl-CoA + FADH2 (R03777, EC 1.3.3.6, 1.3.8.7, 1.3.8.8). Catalysed by acyl-CoA oxidase: BFF78_07515; acyl-CoA dehydrogenase: BFF78_33025, BFF78_38035, BFF78_40865; long-chain-acyl-CoA dehydrogenase: BFF78_26620.
(18) trans-Oct-2-enoyl-CoA <=> (S)-3-Hydroxyoctanoyl-CoA. (S)-3-Hydroxyoctanoyl-CoA <=> trans-Oct-2-enoyl-CoA + H2O (R04746, EC 4.2.1.17). Catalysed by enoyl-CoA hydratase: BFF78_13815; 3-hydroxyacyl-CoA dehydrogenase / enoyl-CoA hydratase / 3-hydroxybutyryl-CoA epimerase: BFF78_06570.
(19) (S)-3-Hydroxyoctanoyl-CoA <=> 3-Oxooctanoyl-CoA. (S)-3-Hydroxyoctanoyl-CoA + NAD+ <=> 3-Oxooctanoyl-CoA + NADH + H+ (R04745, EC 1.1.1.35). Catalysed by 3-hydroxyacyl-CoA dehydrogenase / enoyl-CoA hydratase / 3-hydroxybutyryl-CoA epimerase: BFF78_06570.
(20) 3-Oxooctanoyl-CoA <=> Hexanoyl-CoA + Acetyl-CoA. Hexanoyl-CoA + Acetyl-CoA <=> CoA + 3-Oxooctanoyl-CoA (R04747, EC 2.3.1.16). Catalysed by acetyl-CoA acyltransferase: BFF78_01835, BFF78_11000, BFF78_29370, BFF78_29555, BFF78_35035, BFF78_38000.
(21) Hexanoyl-CoA => trans-Hex-2-enoyl-CoA. Hexanoyl-CoA + FAD <=> trans-Hex-2-enoyl-CoA + FADH2 (R04751, EC 1.3.3.6, 1.3.8.7, 1.3.8.8). Catalysed by acyl-CoA oxidase: BFF78_07515; acyl-CoA dehydrogenase: BFF78_33025, BFF78_38035, BFF78_40865; long-chain-acyl-CoA dehydrogenase: BFF78_26620.
(22) trans-Hex-2-enoyl-CoA <=> (S)-Hydroxyhexanoyl-CoA. (S)-Hydroxyhexanoyl-CoA <=> trans-Hex-2-enoyl-CoA + H2O (R04749, EC 4.2.1.17). Catalysed by enoyl-CoA hydratase: BFF78_13815; 3-hydroxyacyl-CoA dehydrogenase / enoyl-CoA hydratase / 3-hydroxybutyryl-CoA epimerase: BFF78_06570.
(23) (S)-Hydroxyhexanoyl-CoA <=> 3-Oxohexanoyl-CoA. (S)-Hydroxyhexanoyl-CoA + NAD+ <=> 3-Oxohexanoyl-CoA + NADH + H+ (R04748, EC 1.1.1.35). Catalysed by 3-hydroxyacyl-CoA dehydrogenase / enoyl-CoA hydratase / 3-hydroxybutyryl-CoA epimerase: BFF78_06570.
(24) 3-Oxohexanoyl-CoA <=> Butanoyl-CoA + Acetyl-CoA. Acetyl-CoA + Butanoyl-CoA <=> CoA + 3-Oxohexanoyl-CoA (R01177, EC 2.3.1.16, 2.3.1.9). Catalysed by acetyl-CoA C-acetyltransferase: BFF78_06575, BFF78_14125, BFF78_24930, BFF78_38710, BFF78_01835, BFF78_29370, BFF78_38000; acetyl-CoA acyltransferase: BFF78_01835, BFF78_11000, BFF78_29370, BFF78_29555, BFF78_35035, BFF78_38000.
(25) Butanoyl-CoA => Crotonoyl-CoA. Butanoyl-CoA + FAD <=> FADH2 + Crotonoyl-CoA (R01175, EC 1.3.3.6, 1.3.8.7). Catalysed by acyl-CoA oxidase: BFF78_07515; acyl-CoA dehydrogenase: BFF78_33025, BFF78_38035, BFF78_40865.
(26) Crotonoyl-CoA <=> (S)-3-Hydroxybutanoyl-CoA. (S)-3-Hydroxybutanoyl-CoA <=> Crotonoyl-CoA + H2O (R03026, EC 4.2.1.17). Catalysed by enoyl-CoA hydratase: BFF78_13815; 3-hydroxyacyl-CoA dehydrogenase / enoyl-CoA hydratase / 3-hydroxybutyryl-CoA epimerase: BFF78_06570.
(27) (S)-3-Hydroxybutanoyl-CoA <=> Acetoacetyl-CoA. (S)-3-Hydroxybutanoyl-CoA + NAD+ <=> Acetoacetyl-CoA + NADH + H+ (R01975, EC 1.1.1.35). Catalysed by 3-hydroxyacyl-CoA dehydrogenase / enoyl-CoA hydratase / 3-hydroxybutyryl-CoA epimerase: BFF78_06570.
(28) Acetoacetyl-CoA <=> Acetyl-CoA. 2 Acetyl-CoA <=> CoA + Acetoacetyl-CoA (R00238, EC 2.3.1.16, 2.3.1.9). Catalysed by acetyl-CoA C-acetyltransferase: BFF78_06575, BFF78_14125, BFF78_24930, BFF78_38710, BFF78_01835, BFF78_29370, BFF78_38000; acetyl-CoA acyltransferase: BFF78_01835, BFF78_11000, BFF78_29370, BFF78_29555, BFF78_35035, BFF78_38000.

[Further reactions]
- Hexadecanoic acid <=> Palmitoyl-CoA. ATP + Hexadecanoic acid + CoA <=> AMP + Palmitoyl-CoA + Diphosphate (R01280, EC 6.2.1.3). Catalysed by long-chain-fatty-acid---CoA ligase: BFF78_06100, BFF78_08650, BFF78_15695, BFF78_18330, BFF78_26965, BFF78_28170, BFF78_30510, BFF78_33015, BFF78_38620, BFF78_39435, BFF78_40225.
- (S)-3-Hydroxybutanoyl-CoA <=> (R)-3-Hydroxybutanoyl-CoA (R03276, EC 5.1.2.3). Catalysed by 3-hydroxyacyl-CoA dehydrogenase / enoyl-CoA hydratase / 3-hydroxybutyryl-CoA epimerase: BFF78_06570.
- Glutaryl-CoA => Crotonoyl-CoA. Glutaryl-CoA + FAD <=> FADH2 + Crotonoyl-CoA + CO2 (R02487, EC 1.3.8.6). Catalysed by glutaryl-CoA dehydrogenase: BFF78_32680.
- Primary alcohol <=> Aldehyde. Primary alcohol + NAD+ <=> Aldehyde + NADH + H+ (R00623, EC 1.1.1.1). Catalysed by S-(hydroxymethyl)glutathione dehydrogenase / alcohol dehydrogenase: BFF78_29595, BFF78_32925; alcohol dehydrogenase, propanol-preferring: BFF78_04470, BFF78_11695, BFF78_26830, BFF78_37760, BFF78_39095.
- Aldehyde <=> Fatty acid. Aldehyde + NAD+ + H2O <=> Fatty acid + NADH + H+ (R00631, EC 1.2.1.3). Catalysed by aldehyde dehydrogenase (NAD+): BFF78_05185, BFF78_16460, BFF78_19215, BFF78_29450, BFF78_32920, BFF78_38920.
- Fatty acid => alpha-Hydroxy fatty acid. [Reduced NADPH---hemoprotein reductase] + Fatty acid + Oxygen <=> alpha-Hydroxy fatty acid + [Oxidized NADPH---hemoprotein reductase] + H2O (R04121, EC 1.14.14.1). Catalysed by cytochrome P450 / NADPH-cytochrome P450 reductase: BFF78_04095, BFF78_09450, BFF78_11740.
- Oxidized rubredoxin => Reduced rubredoxin. 2 Reduced rubredoxin + NAD+ + H+ <=> 2 Oxidized rubredoxin + NADH (R02000, EC 1.18.1.3). Catalysed by 3-phenylpropionate/trans-cinnamate dioxygenase ferredoxin reductase component: BFF78_28690, BFF78_30635, BFF78_40680.

[Compounds on the reference map, across all species]
CoA; Acetyl-CoA; Aldehyde; Butanoyl-CoA; Palmitoyl-CoA; Fatty acid; Primary alcohol; Acyl-carrier protein; Hexadecanoic acid; Acetoacetyl-CoA; Reduced rubredoxin; Oxidized rubredoxin; Glutarate; Hexadecanal; Glutaryl-CoA; Long-chain fatty acid; 1-Hexadecanol; Crotonoyl-CoA; (S)-3-Hydroxybutanoyl-CoA; Alkane; Lauroyl-CoA; Octanoyl-CoA; Tetradecanoyl-CoA; L-Palmitoylcarnitine; 2-trans-Dodecenoyl-CoA; omega-Hydroxy fatty acid; (R)-3-Hydroxybutanoyl-CoA; alpha-Hydroxy fatty acid; (S)-3-Hydroxyhexadecanoyl-CoA; 3-Oxopalmitoyl-CoA; (S)-3-Hydroxytetradecanoyl-CoA; 3-Oxotetradecanoyl-CoA; (S)-3-Hydroxydodecanoyl-CoA; 3-Oxododecanoyl-CoA; (S)-Hydroxydecanoyl-CoA; 3-Oxodecanoyl-CoA; (S)-3-Hydroxyoctanoyl-CoA; 3-Oxooctanoyl-CoA; (S)-Hydroxyhexanoyl-CoA; 3-Oxohexanoyl-CoA; Hexanoyl-CoA; trans-Hex-2-enoyl-CoA; trans-Hexadec-2-enoyl-CoA; trans-Tetradec-2-enoyl-CoA; Decanoyl-CoA; trans-Dec-2-enoyl-CoA; trans-Oct-2-enoyl-CoA; trans,cis-Lauro-2,6-dienoyl-CoA; cis,cis-3,6-Dodecadienoyl-CoA; Long-chain acyl-[acyl-carrier protein]

Name of this pathway: Fatty acid degradation - Streptomyces fodineus
KEGG pathway spun00071
Class: Metabolism > Lipid metabolism

[Modules complete in this genome]
- beta-Oxidation, acyl-CoA synthesis (M00086)
- beta-Oxidation (M00087)

[Related pathways]
- Citrate cycle (TCA cycle); Fatty acid biosynthesis; Glycerolipid metabolism; Glyoxylate and dicarboxylate metabolism; Butanoate metabolism
